One subsystem of Gut microbiome atlas model msp_0296, a genome-scale metabolic model of unclassified Roseburia (metagenomic species pangenome msp_0296): 3 reactions.
The model file names no subsystems; reactions are grouped by the subsystem or pathway that their identifiers have in BiGG, VMH, KEGG or MetaCyc, so a group may be only a fragment of its pathway.

1. rxn07679, EC 4.2.1.17, 4.2.1.74
   H2O + trans-2-Enoyl-OPC8-CoA => 3-Hydroxy-OPC8-CoA  (cytosol)

2. rxn07683, EC 4.2.1.17, 4.2.1.74
   H2O + trans-2-Enoyl-OPC6-CoA => 3-Hydroxy-OPC6-CoA  (cytosol)

3. rxn07687, EC 4.2.1.17, 4.2.1.74
   H2O + trans-2-Enoyl-OPC4-CoA => 3-Hydroxy-OPC4-CoA  (cytosol)

Subsystem: alpha-Linolenic acid metabolism